Aromatic Compound degradation in Nocardioides luteus BAFB
Subsystem of EMBL GEMs Nocardioides luteus BAFB, a genome-scale metabolic model of Nocardioides luteus BAFB. It holds 4 reactions and 4 genes.
The model file names no subsystems; reactions are grouped by the subsystem or pathway that their identifiers have in BiGG, VMH, KEGG or MetaCyc, so a group may be only a fragment of its pathway.

1. Benzyl alcohol dehydrogenase (BZALDH), EC 1.1.1.90
   Nicotinamide adenine dinucleotide + Benzyl alcohol <-> H+ + Nicotinamide adenine dinucleotide - reduced + Benzaldehyde  (cytosol)
   Genes: WP_045547906.1 or WP_045548682.1

2. Benzaldehyde dehydrogenase (BZDH), EC 1.2.1.29
   H2O + Nicotinamide adenine dinucleotide + Benzaldehyde -> 2 H+ + Nicotinamide adenine dinucleotide - reduced + Benzoate  (cytosol)
   Genes: WP_071327063.1

3. Succinyl:benzoate CoA transferase (SUCBZT1)
   4 H+ + Succinyl-CoA + Benzoate <-> Succinate + Benzoyl-CoA  (cytosol)
   Genes: WP_045549598.1

4. Succinyl:4-hydroxybenzoate CoA transferase (SUCBZT2)
   4-Hydroxybenzoate + Succinyl-CoA <-> Succinate + 4 hydroxybenoyl CoA  (cytosol)
   Genes: WP_045549598.1

Genes: WP_045547906.1, WP_045548682.1, WP_071327063.1, WP_045549598.1